Trehalose biosynthesis in Geobacter anodireducens

Class: Glycan biosynthesis. Proteins placed by automatic annotation (unreviewed entries).

Member: trehalose-phosphatase (EC 3.1.3.12). Genes: SE37_03480 (A0A0C1U986)
  alpha,alpha-trehalose 6-phosphate + H2O = alpha,alpha-trehalose + phosphate [RHEA:23420]
